Protein biosynthesis > mRNA quality control > NMD Nonsense-Mediated Decay > effector protein (SMG7)
Oryza sativa ssp. japonica, MapMan bin assignment (PLAZA 5.0)

Identifier: 17.3.2.6
Parent bin: Protein biosynthesis > mRNA quality control > NMD Nonsense-Mediated Decay

Genes assigned to this bin (1):
- LOC4345227 (nonsense-mediated mRNA decay factor SMG7)
